# Amino acid metabolism > degradation > branched-chain amino acid > leucine

Organism: Phyllostachys edulis
Source: MapMan bin assignment (PLAZA 5.0)

Amino acid metabolism > degradation > branched-chain amino acid > leucine > methylcrotonoyl-CoA carboxylase heterodimer (2):
PH02Gene01126, PH02Gene40217

Amino acid metabolism > degradation > branched-chain amino acid > leucine > hydroxymethylglutaryl-CoA lyase (4):
PH02Gene09889, PH02Gene13203, PH02Gene20537, PH02Gene41554

Amino acid metabolism > degradation > branched-chain amino acid > leucine > methylglutaconyl-CoA hydratase (1):
PH02Gene47054

Identifier: 4.2.7.5
Parent bin: Amino acid metabolism > degradation > branched-chain amino acid
Child terms with annotated genes: Amino acid metabolism > degradation > branched-chain amino acid > leucine > methylcrotonoyl-CoA carboxylase heterodimer (2); Amino acid metabolism > degradation > branched-chain amino acid > leucine > hydroxymethylglutaryl-CoA lyase (4); Amino acid metabolism > degradation > branched-chain amino acid > leucine > methylglutaconyl-CoA hydratase (1)
